Organism: Brachybacterium muris UCD-AY4. Proteins placed by automatic annotation (unreviewed entries).

Member: 3-hydroxyacyl-CoA dehydrogenase (EC 1.1.1.35). Genes: D641_0106595 (A0A022KVJ0)
  a (3S)-3-hydroxyacyl-CoA + NAD(+) = a 3-oxoacyl-CoA + NADH + H(+) [RHEA:22432]

Pathway: fatty acid beta-oxidation (lipid metabolism) in Brachybacterium muris UCD-AY4.
